Organism: Hydrogenophilus thermoluteolus TH-1, genome GCF_003574215.1 (Other_Proteobacteria); 11 of 16 orthologous groups of one pathway present.

- RsmA, 16S rRNA A1518 and A1519 N6-dimethyltransferase RsmA/KsgA/DIM1 (COG0030; EC 2.1.1.182): HPTL_RS06445 (WP_119335245.1, 270 aa)
  adenosine(1518)/adenosine(1519) in 16S rRNA + 4 S-adenosyl-L-methionine = N(6)-dimethyladenosine(1518)/N(6)-dimethyladenosine(1519) in 16S rRNA + 4 S-adenosyl-L-homocysteine + 4 H(+)
- RsmB, 16S rRNA C967 or C1407 C5-methylase, RsmB/RsmF family (COG0144; EC 2.1.1.176): HPTL_RS00585 (WP_119334235.1, 361 aa), HPTL_RS02300 (WP_119334529.1, 437 aa), HPTL_RS10715 (WP_119335971.1, 441 aa)
  cytidine(967) in 16S rRNA + S-adenosyl-L-methionine = 5-methylcytidine(967) in 16S rRNA + S-adenosyl-L-homocysteine + H(+)
- RsmD, 16S rRNA G966 N2-methylase RsmD (COG0742; EC 2.1.1.171): HPTL_RS08410 (WP_119335586.1, 186 aa)
  guanosine(966) in 16S rRNA + S-adenosyl-L-methionine = N(2)-methylguanosine(966) in 16S rRNA + S-adenosyl-L-homocysteine + H(+)
- RsmE, 16S rRNA U1498 N3-methylase RsmE (COG1385; EC 2.1.1.193): HPTL_RS08670 (WP_170141317.1, 277 aa)
  uridine(1498) in 16S rRNA + S-adenosyl-L-methionine = N(3)-methyluridine(1498) in 16S rRNA + S-adenosyl-L-homocysteine + H(+)
- RsmG, 16S rRNA G527 N7-methylase RsmG (COG0357; EC 2.1.1.170): HPTL_RS00400 (WP_119334203.1, 216 aa)
  guanosine(527) in 16S rRNA + S-adenosyl-L-methionine = N(7)-methylguanosine(527) in 16S rRNA + S-adenosyl-L-homocysteine
- RmsH, 16S rRNA C1402 N4-methylase RsmH (COG0275; EC 2.1.1.199): HPTL_RS03960 (WP_119334809.1, 310 aa)
  cytidine(1402) in 16S rRNA + S-adenosyl-L-methionine = N(4)-methylcytidine(1402) in 16S rRNA + S-adenosyl-L-homocysteine + H(+)
- RsmI, 16S rRNA C1402 (ribose-2'-O) methylase RsmI (COG0313; EC 2.1.1.198): HPTL_RS03935 (WP_119336066.1, 298 aa)
  cytidine(1402) in 16S rRNA + S-adenosyl-L-methionine = 2'-O-methylcytidine(1402) in 16S rRNA + S-adenosyl-L-homocysteine + H(+)
- RimM, 16S rRNA maturation factor RimM (COG0806): HPTL_RS06965 (WP_119335337.1, 171 aa)
- RsuA, 16S rRNA U516 or 23S rRNA U2605 pseudouridylate synthase RsuA (COG1187; EC 5.4.99.19): HPTL_RS05310 (WP_197713807.1, 293 aa), HPTL_RS08485 (WP_119336145.1, 188 aa)
  uridine(516) in 16S rRNA = pseudouridine(516) in 16S rRNA
- YbeY, 16S rRNA maturation RNase YbeY (COG0319): HPTL_RS03480 (WP_119334733.1, 157 aa)
- RlmE, 16S rRNA U1369 methylase RlmE/FtsJ (COG0293): HPTL_RS06130 (WP_119335187.1, 207 aa)
Not found in this genome: RsmC (COG2813), IMP4 (COG2136), Nop10 (COG2260), Tsr3 (COG2042), GAR1 (COG3277)

Pathway or system: 16S rRNA modification.
